Organism: Leishmania braziliensis. Proteins placed by automatic annotation (unreviewed entries).

Sub-pathway: AMP from adenosine
Step 1 of 1: adenosine kinase (EC 2.7.1.20). Genes: LBRM_20_3180 (A4HB78), LBRM_30_1010 (A4HI44)
  adenosine + ATP = AMP + ADP + H(+) [RHEA:20824]

Pathway: AMP biosynthesis via salvage pathway (purine metabolism) in Leishmania braziliensis.
